# Solute transport > carrier-mediated transport > APC superfamily > APC family

Organism: Pisum sativum
Source: MapMan bin assignment (PLAZA 5.0)

Solute transport > carrier-mediated transport > APC superfamily > APC family > amino acid transporter (LAT) (5):
- Psat5g188520
- Psat7g073440
- Psat2g068880
- Psat2g142520
- Psat4g227960

Solute transport > carrier-mediated transport > APC superfamily > APC family > cationic amino acid transporter (CAT) (12):
- Psat6g230640
- Psat3g086280
- Psat3g195640
- Psat6g042480
- Psat1g150360
- Psat6g042440
- Psat4g076200
- Psat3g086360
- Psat1g089880
- Psat4g173880
- Psat1g089920
- Psat7g060760

Solute transport > carrier-mediated transport > APC superfamily > APC family > gamma-aminobutyric acid transporter (GABP) (3):
- Psat6g223760
- Psat5g060400
- Psat6g223720

Identifier: 24.2.3.5
Parent bin: Solute transport > carrier-mediated transport > APC superfamily
Child terms with annotated genes: Solute transport > carrier-mediated transport > APC superfamily > APC family > amino acid transporter (LAT) (5); Solute transport > carrier-mediated transport > APC superfamily > APC family > cationic amino acid transporter (CAT) (12); Solute transport > carrier-mediated transport > APC superfamily > APC family > gamma-aminobutyric acid transporter (GABP) (3)
